# Recql5
Organism: Rattus norvegicus (translated from human by orthology)
Evidence: text mining, prediction, high-throughput screens or automatic expansion of pathway diagrams; not curated as such by hand
Identifier: D4ACP5
Protein name: ATP-dependent DNA helicase Q5

Text-mined or predicted regulation:
- Transcription factors without a cited paper, each regulates transcription of Recql5: A0A0G2JXN7, A6IXY6, A6K2T4, A6K7B1, A6KID6, Batf, Bcl11a, Cebpb, E2f6, Ebf1, Ep300, Hnf4g, Mef2a, Mef2c, Nfkb1, Pax5, Rad21, Rxra, Sp1, Spi1, Tbp, Tcf12 [ENCODE-distal]; A0A8I5ZMQ8, Foxa1, Hnf4a [ENCODE-distal, PAZAR, DoRothEA confidence D]; A6JIQ4 [ENCODE-distal, ReMap, DoRothEA confidence D]; E2f4, Egr1, Gata3, Tfap2c [PAZAR, DoRothEA confidence D]; Elk1, Grhl2, Kmt2b, Mbd3, Mnt, Six5 [ReMap, DoRothEA confidence D]; Myc [RegNetwork, TRED, DoRothEA confidence D]